Transport, extracellular in Porphyromonas endodontalis ATCC 35406
Subsystem of AGORA2 Porphyromonas endodontalis ATCC 35406, a genome-scale metabolic model of Porphyromonas endodontalis ATCC 35406, version 2.01. It holds 3 reactions.
Reactions are grouped by the subsystem they have in other AGORA2 strains.

reaction | equation | compartment | EC | gene rule | PMID
cholesterol diffusion extracellular to periplasm | cholesterol [extracellular] <-> cholesterol [periplasm] | several | - | - | -
Orotate diffusion extracellular to periplasm | Orotate [extracellular] <-> Orotate [periplasm] | several | - | - | -
Pyridoxal 5-phosphate diffusion extracellular to periplasm | Pyridoxal 5-phosphate [extracellular] <-> Pyridoxal 5-phosphate [periplasm] | several | - | - | -